Pathway: Virion - Lassa virus and SFTS virus - Pongo abelii (Sumatran orangutan)
KEGG pathway pon03273
Organism: Pongo abelii (Sumatran orangutan) (Eukaryotes > Animals > Mammals > Primates)
Genes are placed on KEGG's reference pathway by orthology. The organism may not use every step.
Class: Genetic Information Processing > Information processing in viruses

Genes
- DAG1 (100447405): dystroglycan [K06265]
- TFRC (100171944): transferrin receptor protein 1 [K06503]
- LAMP2 (100438981): lysosome-associated membrane glycoprotein 2 isoform X2 [K06528]
- LAMP1 (100456181): lysosome-associated membrane glycoprotein 1 [K06528]
- 100460339: LOW QUALITY PROTEIN: C-type lectin domain family 4 member M [K06563]
- 100460708: CD209 antigen isoform X1 [K06563]
- 112130103: CD209 antigen-like protein 2 [K06563]
- NRP2 (100452803): neuropilin-2 isoform X4 [K06819]
- MYH10 (100172761): myosin-10 isoform X3 [K10352]
- MYH9 (100450821): myosin-9 [K10352]
- MYH14 (100454406): myosin-14 isoform X1 [K10352]
- MYH11 (100937476): myosin heavy chain 9/10/11/14 [K10352]
- PCDH20 (100432056): protocadherin-20 [K16498]
- PCDH9 (100437314): protocadherin-9 isoform X1 [K16498]
- PCDH7 (100449127): protocadherin-7 isoform X1 [K16498]
- PCDH1 (100937211): protocadherin-1 isoform X1 [K16498]
- PCDH11X (103889074): protocadherin-11 X-linked [K16498]
